# Valine, leucine and isoleucine biosynthesis - Brucella abortus 2308
KEGG pathway bmf00290
Organism: Brucella abortus 2308 (Prokaryotes > Bacteria > Alphaproteobacteria > Brucella)
Genes are placed on KEGG's reference pathway by orthology. The organism may not use every step.
Class: Metabolism > Amino acid metabolism

## Valine/isoleucine biosynthesis, pyruvate => valine / 2-oxobutanoate => isoleucine (module M00019, complete in this genome)
Step 1: Pyruvate => (S)-2-Acetolactate. (S)-2-Acetolactate + CO2 <=> 2 Pyruvate (R00226, EC 2.2.1.6). Catalysed by acetolactate synthase I/II/III large subunit: ilvB (BAB1_1408), BAB2_0289; acetolactate synthase I/III small subunit: ilvN (BAB1_1407).
Step 2: (S)-2-Acetolactate <=> 3-Hydroxy-3-methyl-2-oxobutanoic acid (R05071, EC 1.1.1.86). Catalysed by ketol-acid reductoisomerase: BAB1_1399.
Step 3: 3-Hydroxy-3-methyl-2-oxobutanoic acid <=> (R)-2,3-Dihydroxy-3-methylbutanoate. (R)-2,3-Dihydroxy-3-methylbutanoate + NADP+ <=> 3-Hydroxy-3-methyl-2-oxobutanoic acid + NADPH + H+ (R04440, EC 1.1.1.86). Catalysed by ketol-acid reductoisomerase: BAB1_1399.
* Alternative to steps 2-3: (S)-2-Acetolactate => (R)-2,3-Dihydroxy-3-methylbutanoate. (R)-2,3-Dihydroxy-3-methylbutanoate + NADP+ <=> (S)-2-Acetolactate + NADPH + H+ (R04439, EC 1.1.1.86). Catalysed by ketol-acid reductoisomerase: BAB1_1399.
Step 4: (R)-2,3-Dihydroxy-3-methylbutanoate => 3-Methyl-2-oxobutanoic acid. (R)-2,3-Dihydroxy-3-methylbutanoate <=> 3-Methyl-2-oxobutanoic acid + H2O (R04441, EC 4.2.1.9). Catalysed by dihydroxy-acid dehydratase: ilvD (BAB1_0096).
Step 5: 3-Methyl-2-oxobutanoic acid => L-Valine. L-Valine + 2-Oxoglutarate <=> 3-Methyl-2-oxobutanoic acid + L-Glutamate (R01214, EC 2.6.1.42). Catalysed by branched-chain amino acid aminotransferase: BAB2_0572.
Step 6: New starting compound: 2-Oxobutanoate => (S)-2-Aceto-2-hydroxybutanoate. Pyruvate + 2-Oxobutanoate <=> (S)-2-Aceto-2-hydroxybutanoate + CO2 (R08648, EC 2.2.1.6). Catalysed by acetolactate synthase I/II/III large subunit: ilvB, BAB2_0289; acetolactate synthase I/III small subunit: ilvN.
Step 7: (S)-2-Aceto-2-hydroxybutanoate <=> (R)-3-Hydroxy-3-methyl-2-oxopentanoate (R05069, EC 1.1.1.86). Catalysed by ketol-acid reductoisomerase: BAB1_1399.
Step 8: (R)-3-Hydroxy-3-methyl-2-oxopentanoate <=> (R)-2,3-Dihydroxy-3-methylpentanoate. (R)-2,3-Dihydroxy-3-methylpentanoate + NADP+ <=> (R)-3-Hydroxy-3-methyl-2-oxopentanoate + NADPH + H+ (R05068, EC 1.1.1.86). Catalysed by ketol-acid reductoisomerase: BAB1_1399.
Step 9: (R)-2,3-Dihydroxy-3-methylpentanoate => (S)-3-Methyl-2-oxopentanoic acid. (R)-2,3-Dihydroxy-3-methylpentanoate <=> (S)-3-Methyl-2-oxopentanoic acid + H2O (R05070, EC 4.2.1.9). Catalysed by dihydroxy-acid dehydratase: ilvD.
Step 10: (S)-3-Methyl-2-oxopentanoic acid => L-Isoleucine. L-Isoleucine + 2-Oxoglutarate <=> (S)-3-Methyl-2-oxopentanoic acid + L-Glutamate (R02199, EC 2.6.1.42). Catalysed by branched-chain amino acid aminotransferase: BAB2_0572.

## Leucine biosynthesis, 2-oxoisovalerate => 2-oxoisocaproate (module M00432, complete in this genome)
Step 1: 3-Methyl-2-oxobutanoic acid + Acetyl-CoA => alpha-Isopropylmalate. alpha-Isopropylmalate + CoA <=> Acetyl-CoA + 3-Methyl-2-oxobutanoic acid + H2O (R01213, EC 2.3.3.13). Catalysed by 2-isopropylmalate synthase: leuA (BAB1_1583), BAB1_0699, BAB1_0701, BAB1_0698.
Step 2: alpha-Isopropylmalate <=> (2R,3S)-3-Isopropylmalate. alpha-Isopropylmalate <=> 2-Isopropylmaleate + H2O (R03968, EC 4.2.1.33). Catalysed by 3-isopropylmalate/(R)-2-methylmalate dehydratase large subunit: leuC (BAB1_1905); 3-isopropylmalate/(R)-2-methylmalate dehydratase small subunit: leuD (BAB2_0353). Then: (2R,3S)-3-Isopropylmalate <=> 2-Isopropylmaleate + H2O (R04001, EC 4.2.1.33). Catalysed by 3-isopropylmalate/(R)-2-methylmalate dehydratase large subunit: leuC; 3-isopropylmalate/(R)-2-methylmalate dehydratase small subunit: leuD.
Step 3: (2R,3S)-3-Isopropylmalate => 4-Methyl-2-oxopentanoate. (2R,3S)-3-Isopropylmalate + NAD+ <=> (2S)-2-Isopropyl-3-oxosuccinate + NADH + H+ (R04426, EC 1.1.1.85). Catalysed by 3-isopropylmalate dehydrogenase: BAB2_0346. Then: 4-Methyl-2-oxopentanoate + CO2 <=> (2S)-2-Isopropyl-3-oxosuccinate (R01652). Non-enzymatic.

## Isoleucine biosynthesis, pyruvate => 2-oxobutanoate (module M00535, partly present)
Step 1: Pyruvate => (R)-2-Methylmalate. Reaction R07399. No gene is listed for this step.
Step 2: (R)-2-Methylmalate => 2-Methylmaleate. (R)-2-Methylmalate <=> 2-Methylmaleate + H2O (R03896, EC 4.2.1.35). Catalysed by 3-isopropylmalate/(R)-2-methylmalate dehydratase large subunit: leuC; 3-isopropylmalate/(R)-2-methylmalate dehydratase small subunit: leuD.
Step 3: 2-Methylmaleate => D-erythro-3-Methylmalate. 2-Methylmaleate + H2O <=> D-erythro-3-Methylmalate (R03898, EC 4.2.1.35). Catalysed by 3-isopropylmalate/(R)-2-methylmalate dehydratase large subunit: leuC; 3-isopropylmalate/(R)-2-methylmalate dehydratase small subunit: leuD.
Step 4: D-erythro-3-Methylmalate => 2-Oxobutanoate. 2-Oxobutanoate + CO2 + NADH + H+ <=> D-erythro-3-Methylmalate + NAD+ (R00994, EC 1.1.1.85). Catalysed by 3-isopropylmalate dehydrogenase: BAB2_0346.

## Further reactions
* L-Leucine <=> 4-Methyl-2-oxopentanoate. L-Leucine + 2-Oxoglutarate <=> 4-Methyl-2-oxopentanoate + L-Glutamate (R01090, EC 2.6.1.42). Catalysed by branched-chain amino acid aminotransferase: BAB2_0572.

## Modules complete in this genome
* Valine/isoleucine biosynthesis, pyruvate => valine / 2-oxobutanoate => isoleucine (M00019)
* Leucine biosynthesis, 2-oxoisovalerate => 2-oxoisocaproate (M00432)
